One subsystem of Vibrio-natriegens-ATCC_14048-LB (27410/27410-2020-group-project-group-7_vibrio-natriegens), a genome-scale metabolic model of Vibrio natriegens NBRC 15636 = ATCC 14048 = DSM 759: 7 reactions and 6 genes.
The model file names no subsystems; reactions are grouped by the subsystem or pathway that their identifiers have in BiGG, VMH, KEGG or MetaCyc, so a group may be only a fragment of its pathway.

- FADH2 + Menaquinone 8 → FAD + Menaquinol 8 in the cytosol. Menaquinone:FAD oxidoreductase, encoded by WP_050571931.1.
- 3 H+ [cytosol] + Menaquinone 8 [cytosol] + Formate [periplasm] → Menaquinol 8 [cytosol] + CO2 [periplasm] + 2 H+ [periplasm]. Formate Dehydrogenase (menaquinone-8) (periplasm) 2 protons (EC 1.2.2.1), encoded by WP_014231814.1.
- 2 H+ [cytosol] + H2 [cytosol] + Menaquinone 8 [cytosol] → Menaquinol 8 [cytosol] + 2 H+ [extracellular space]. Hydrogenase (menaquinone8: 2 protons), encoded by WP_014232403.1.
- FADH2 + 2 NAD+ + Ferredoxin (reduced form 4:2) ⇌ FAD + 2 NADH + Ferredoxin (oxidized form 4:2) in the cytosol. NAD:FAD oxidoreductase, encoded by WP_020335253.1.
- H+ [cytosol] + Ferricytochrome c [cytosol] + Periplasmic cytochromes c type - reduced [periplasm] → H+ [periplasm] + Ferrocytochrome C [cytosol] + Periplasmic cytochromes c type oxidized [periplasm]. Periplasmic Cytochromes Intracellular cytochrome electron transfer (proton coupled, 1 H+ in), encoded by WP_020332901.1.
- NADH + 2 Rubredoxin oxidized → H+ + NAD+ + 2 Rubredoxin reduced in the cytosol. Rubredoxin oxidoreductase, encoded by WP_020334850.1.
- 4 H+ + O2 + 4 Rubredoxin reduced → 2 H2O + 4 Rubredoxin oxidized in the cytosol. Rubredoxin oxygen reductase, no gene assigned.

Genes: WP_050571931.1, WP_014231814.1, WP_014232403.1, WP_020335253.1, WP_020332901.1, WP_020334850.1

Subsystem: Energy Metabolism